EMBL GEMs Labilibacter aurantiacus HQYD1: Glycolysis / Gluconeogenesis
Organism: Labilibacter aurantiacus HQYD1
18 reactions and 26 genes.
The model file names no subsystems; reactions are grouped by the subsystem or pathway that their identifiers have in BiGG, VMH, KEGG or MetaCyc, so a group may be only a fragment of its pathway.

1. Alcohol dehydrogenase (ethanol, NADP), EC 1.1.1.1, 1.1.1.184, 1.1.1.2
   Ethanol + NADP+ <=> Acetaldehyde + H+ + NADPH  (cytosol)
   Genes: WP_075601668.1

2. Enolase, EC 4.2.1.11
   D-Glycerate 2-phosphate <=> H2O + Phosphoenolpyruvate  (cytosol)
   Genes: WP_068474248.1

3. Pyruvate kinase, EC 2.7.1.40
   ADP + H+ + Phosphoenolpyruvate => ATP + Pyruvate  (cytosol)
   Genes: WP_068471749.1 or WP_068472311.1

4. Glycine-cleavage complex, EC 1.8.1.4
   NAD+ + Dihydrolipolprotein => H+ + NADH + Lipoylprotein  (cytosol)
   Genes: WP_075602156.1

5. Phosphoglycerate mutase, EC 5.4.2.12
   D-Glycerate 2-phosphate <=> 3-Phospho-D-glycerate  (cytosol)
   Genes: WP_068471837.1 or WP_068473875.1 or WP_068475220.1

6. Phosphoglycerate kinase, EC 2.7.2.3
   3-Phospho-D-glycerate + ATP <=> 3-Phospho-D-glyceroyl phosphate + ADP  (cytosol)
   Genes: WP_075603525.1

7. Glyceraldehyde-3-phosphate dehydrogenase, EC 1.2.1.59
   Glyceraldehyde 3-phosphate + NAD+ + Phosphate <=> 3-Phospho-D-glyceroyl phosphate + H+ + NADH  (cytosol)
   Genes: WP_075602964.1

8. Fructose-bisphosphate aldolase, EC 4.1.2.13
   D-Fructose 1,6-bisphosphate <=> Dihydroxyacetone phosphate + Glyceraldehyde 3-phosphate  (cytosol)
   Genes: WP_075602216.1

9. Triose-phosphate isomerase, EC 5.3.1.1
   Dihydroxyacetone phosphate <=> Glyceraldehyde 3-phosphate  (cytosol)
   Genes: WP_075602819.1 or WP_075603525.1

10. Fructose-bisphosphatase, EC 3.1.3.11
   D-Fructose 1,6-bisphosphate + H2O => D-Fructose 6-phosphate + Phosphate  (cytosol)
   Genes: WP_068472444.1 or WP_075602155.1

11. Phosphofructokinase, EC 2.7.1.11
   ATP + D-Fructose 6-phosphate => ADP + D-Fructose 1,6-bisphosphate + H+  (cytosol)
   Genes: WP_075603408.1 or WP_075603869.1

12. Phosphofructokinase (ppi-dependent, EC 2.7.1.90
   D-Fructose 6-phosphate + Diphosphate => D-Fructose 1,6-bisphosphate + H+ + Phosphate  (cytosol)
   Genes: WP_075602618.1

13. Glucose-6-phosphate isomerase, EC 5.3.1.9
   D-Glucose 6-phosphate <=> D-Fructose 6-phosphate  (cytosol)
   Genes: WP_075603259.1

14. Glucose-6-phosphate phosphatase, EC 3.1.3.9
   D-Glucose 6-phosphate + H2O => D-Glucose + Phosphate  (cytosol)
   Genes: WP_075603414.1

15. Hexokinase (D-glucose:ATP), EC 2.7.1.2
   ATP + D-Glucose => ADP + D-Glucose 6-phosphate + H+  (cytosol)
   Genes: WP_068472228.1 or WP_075603052.1 or WP_075603711.1

16. Glycogen phosphorylase
   Glycogen + Phosphate => D-Glucose 1-phosphate  (cytosol)
   Genes: WP_075601878.1 or WP_075601881.1

17. Glucose-1-phosphate adenylyltransferase, EC 2.7.7.27
   ATP + D-Glucose 1-phosphate + H+ => ADPglucose + Diphosphate  (cytosol)

18. Glycogen synthase (ADPGlc), EC 2.4.1.21
   ADPglucose => ADP + Glycogen + H+  (cytosol)
   Genes: WP_075602700.1 or WP_075602738.1